MapMan bin: Protein biosynthesis > ribosome biogenesis > large ribosomal subunit (LSU) > LSU proteome > component RPL31
Species: Beta vulgaris
Database: MapMan bin assignment (PLAZA 5.0)
Identifier: 17.1.2.1.32
Parent bin: Protein biosynthesis > ribosome biogenesis > large ribosomal subunit (LSU) > LSU proteome

Genes assigned to this bin (1):
- EL10Ac4g09575
